# Glycerolipid metabolism - Dialister pneumosintes
KEGG pathway dpn00561
Organism: Dialister pneumosintes (Prokaryotes > Bacteria > other Bacillota > Dialister)
Genes are placed on KEGG's reference pathway by orthology. The organism may not use every step.
Class: Metabolism > Lipid metabolism

Reactions:
- 1-Acyl-sn-glycerol 3-phosphate => Phosphatidate. Phosphatidate + CoA <=> 1-Acyl-sn-glycerol 3-phosphate + Acyl-CoA (R02241, EC 2.3.1.51). Catalysed by 1-acyl-sn-glycerol-3-phosphate acyltransferase: BCB69_01645.
- Acyl phosphate + sn-Glycerol 3-phosphate => 1-Acyl-sn-glycerol 3-phosphate. Acyl phosphate + sn-Glycerol 3-phosphate <=> 1-Acyl-sn-glycerol 3-phosphate + Orthophosphate (R12241, EC 2.3.1.275). Catalysed by acyl phosphate:glycerol-3-phosphate acyltransferase: BCB69_01660.
- 1,2-Diacyl-sn-glycerol => 3-D-Glucosyl-1,2-diacylglycerol. UDP-glucose + 1,2-Diacyl-sn-glycerol <=> UDP + 3-D-Glucosyl-1,2-diacylglycerol (R02689, EC 2.4.1.315). Catalysed by processive 1,2-diacylglycerol beta-glucosyltransferase: BCB69_02340.
- 3-D-Glucosyl-1,2-diacylglycerol => Diglucosyldiacylglycerol. 3-D-Glucosyl-1,2-diacylglycerol + UDP-glucose <=> Diglucosyldiacylglycerol + UDP (R04377, EC 2.4.1.315). Catalysed by processive 1,2-diacylglycerol beta-glucosyltransferase: BCB69_02340.
- D-Glyceraldehyde <=> D-Glycerate. D-Glyceraldehyde + NAD+ + H2O <=> D-Glycerate + NADH + H+ (R01752, EC 1.2.1.3). Catalysed by aldehyde dehydrogenase (NAD+): BCB69_00320.
- Acyl-[acyl-carrier protein] => Acyl phosphate. Acyl-[acyl-carrier protein] + Orthophosphate <=> Acyl phosphate + Acyl-carrier protein (R12240, EC 2.3.1.274). Catalysed by phosphate acyltransferase: BCB69_02095.
